Organism: Clostridium oryzae. Proteins placed by automatic annotation (unreviewed entries).

Sub-pathway: D-xylulose 5-phosphate from L-arabinose (bacterial route)
Step 1 of 3: L-arabinose isomerase (EC 5.3.1.4). Genes: araA (CLORY_19410, A0A1V4IQ19)
  beta-L-arabinopyranose = L-ribulose [RHEA:14821]

Pathway: L-arabinose degradation via L-ribulose (carbohydrate degradation) in Clostridium oryzae.
